Organism: Solanum lycopersicum
Source: MapMan bin assignment (MapMan store resource 539)

Genes assigned to this bin (1):
- gldh (L-galactono-1,4-lactone dehydrogenase)

MapMan bin: Redox homeostasis > ascorbate-based redox regulation > ascorbate metabolism > L-galactose biosynthesis pathway > L-galactono-1,4-lactone dehydrogenase (GLDH)
Identifier: 10.5.8.1.8
Parent bin: Redox homeostasis > ascorbate-based redox regulation > ascorbate metabolism > L-galactose biosynthesis pathway
